One subsystem of pAo_NRRL_5589 (panAsp-GEM), a genome-scale metabolic model of Aspergillus oryzae: 17 reactions and 5 genes.

1. CO2 peroxisomal membrane transport
   CO2 [peroxisome] ⇌ CO2 [cytoplasm]

2. H2O peroxisomal membrane transport
   H2O [peroxisome] ⇌ H2O [cytoplasm]

3. O2 peroxisomal membrane transport
   oxygen [peroxisome] ⇌ oxygen [cytoplasm]

4. Isocitrate/malate peroxisomal membrane transport
   isocitrate [cytoplasm] + (S)-malate [peroxisome] → (S)-malate [cytoplasm] + isocitrate [peroxisome]

5. Succinate peroxisomal membrane transport
   succinate [peroxisome] ⇌ succinate [cytoplasm]

6. Malic acid transport protein
   (S)-malate [peroxisome] → (S)-malate [cytoplasm]
   Genes: cluster_10767

7. 3-hydroxy-isobutyrate peroxisomal membrane transport
   5-hydroxyisourate [peroxisome] ⇌ 5-hydroxyisourate [cytoplasm]

8. 2-oxoglutarate peroxisomal membrane transport
   2-oxoglutarate [peroxisome] → 2-oxoglutarate [cytoplasm]

9. Allantoate transporter
   allantoate [peroxisome] ⇌ allantoate [cytoplasm]
   Genes: cluster_5352 or cluster_7801

10. Urea active transporter
   urea [peroxisome] ⇌ urea [cytoplasm]
   Genes: cluster_4584 or cluster_4776

11. Pyruvate peroxisomal membrane transport
   pyruvate [peroxisome] → pyruvate [cytoplasm]

12. Propanoyl-CoA peroxisomal membrane transport
   propionyl-CoA [peroxisome] ⇌ propionyl-CoA [cytoplasm]

13. Glycoaldehyde peroxisomal membrane transport
   glycoaldehyde [peroxisome] ⇌ glycoaldehyde [cytoplasm]

14. Oxaloacetate peroxisomal membrane transport
   oxaloacetate [peroxisome] ⇌ oxaloacetate [cytoplasm]

15. Xanthine peroxisomal membrane transport
   xanthine [peroxisome] ⇌ xanthine [cytoplasm]

16. Ureidoglycolate peroxisomal membrane transport
   (-)-ureidoglycolate [cytoplasm] → (-)-ureidoglycolate [peroxisome]

17. H2O2 peroxisomal membrane transport
   hydrogen peroxide [peroxisome] ⇌ hydrogen peroxide [cytoplasm]

Genes: cluster_10767, cluster_5352, cluster_7801, cluster_4584, cluster_4776

Subsystem: Transport, peroxisomal membrane